One subsystem of Gut microbiome atlas model msp_1484, a genome-scale metabolic model of unclassified Clostridiales 6 (metagenomic species pangenome msp_1484): 14 reactions.
The model file names no subsystems; reactions are grouped by the subsystem or pathway that their identifiers have in BiGG, VMH, KEGG or MetaCyc, so a group may be only a fragment of its pathway.

1. 5,6,7,8-Tetrahydrofolate:NAD+ oxidoreductase, EC 1.5.1.3
   NADH + H+ + Dihydrofolate -> NAD + Tetrahydrofolate  (cytosol)

2. Formate:tetrahydrofolate ligase (ADP-forming), EC 3.5.4.9, 6.3.4.3
   ATP + Formate + Tetrahydrofolate -> ADP + Phosphate + 10-Formyltetrahydrofolate  (cytosol)

3. 5,10-Methenyltetrahydrofolate 5-hydrolase(decyclizing), EC 3.5.4.9, 6.3.4.3
   H2O + 5-10-Methenyltetrahydrofolate <-> H+ + 10-Formyltetrahydrofolate  (cytosol)

4. 10-Formyltetrahydrofolate:L-methionyl-tRNA N-formyltransferase, EC 2.1.2.9
   10-Formyltetrahydrofolate + L-Methionyl-tRNA -> H+ + Tetrahydrofolate + N-Formylmethionyl-tRNA  (cytosol)

5. dihydrofolate reductase, EC 1.5.1.3
   2 NADP + Tetrahydrofolate -> 2 NADPH + 2 H+ + Folate  (cytosol)

6. 5,6,7,8-Tetrahydrofolate:NAD+ oxidoreductase, EC 1.5.1.3
   2 NAD + Tetrahydrofolate <-> 2 NADH + 2 H+ + Folate  (cytosol)

7. 5,6,7,8-Tetrahydrofolate:NADP+ oxidoreductase, EC 1.5.1.3
   NADPH + H+ + Dihydrofolate -> NADP + Tetrahydrofolate  (cytosol)

8. 5,10-methylenetetrahydrofolate:NADP+ oxidoreductase, EC 1.5.1.5
   NADP + 5-10-Methylenetetrahydrofolate <-> NADPH + 5-10-Methenyltetrahydrofolate  (cytosol)

9. rxn03005, EC 2.1.2.2
   H2O + 5-10-Methenyltetrahydrofolate + GAR -> 2 H+ + Tetrahydrofolate + N-Formyl-GAR  (cytosol)

10. 5-methyltetrahydrofolate:NADP+ oxidoreductase, EC 1.5.1.20, 1.7.99.5
   NADPH + H+ + 5-10-Methylenetetrahydrofolate -> NADP + 5-Methyltetrahydrofolate  (cytosol)

11. Dihydrofolate:NAD+ oxidoreductase, EC 1.5.1.3
   NAD + Dihydrofolate -> NADH + H+ + Folate  (cytosol)

12. Dihydrofolate:NADP+ oxidoreductase, EC 1.5.1.3
   NADP + Dihydrofolate -> NADPH + H+ + Folate  (cytosol)

13. 5-Formyltetrahydrofolate cyclo-ligase (ADP-forming), EC 6.3.3.2
   ATP + 5-Formyltetrahydrofolate -> ADP + Phosphate + 5-10-Methenyltetrahydrofolate  (cytosol)

14. 5-methyltetrahydrofolate:NAD+ oxidoreductase, EC 1.5.1.20
   NADH + H+ + 5-10-Methylenetetrahydrofolate -> NAD + 5-Methyltetrahydrofolate  (cytosol)

Subsystem: One carbon pool by folate